Pathway: Tyrosine metabolism - Campylobacter geochelonis
KEGG pathway cgeo00350
Organism: Campylobacter geochelonis (Prokaryotes > Bacteria > Campylobacterota > Campylobacter)
Projected from a reference pathway through KEGG orthologs, so not all of it need apply to this organism.
Class: Metabolism > Amino acid metabolism

## Reactions
* L-Tyrosine <=> 3-(4-Hydroxyphenyl)pyruvate. L-Tyrosine + 2-Oxoglutarate <=> 3-(4-Hydroxyphenyl)pyruvate + L-Glutamate (R00734, EC 2.6.1.1, 2.6.1.9). Catalysed by aspartate aminotransferase: aspB (CGEO_0994); histidinol-phosphate aminotransferase: hisC (CGEO_0295).
* Succinate semialdehyde => Succinate. Succinate semialdehyde + NAD+ + H2O <=> Succinate + NADH + H+ (R00713, EC 1.2.1.16). Catalysed by succinate-semialdehyde dehydrogenase / glutarate-semialdehyde dehydrogenase: gabD (CGEO_1212).
* Succinate semialdehyde => Succinate. Succinate semialdehyde + NADP+ + H2O <=> Succinate + NADPH + H+ (R00714, EC 1.2.1.16, 1.2.1.79). Catalysed by succinate-semialdehyde dehydrogenase / glutarate-semialdehyde dehydrogenase: gabD.
